Phytohormone action > ethylene > perception and signal transduction > signal transducer (EIN2)
Malus domestica, MapMan bin assignment (PLAZA 5.0)

Identifier: 11.5.2.6
Parent bin: Phytohormone action > ethylene > perception and signal transduction

Genes assigned to this bin (2):
- MD04G1096400
- MD12G1117400
